NAD(+) biosynthesis in Marinococcus luteus

Class: Cofactor biosynthesis. Proteins placed by automatic annotation (unreviewed entries).

Sub-pathway: nicotinate D-ribonucleotide from nicotinate
Step 1 of 1: nicotinate phosphoribosyltransferase (EC 6.3.4.21). Genes: SAMN05421781_2351 (A0A1H2WB47)
  5-phospho-alpha-D-ribose 1-diphosphate + nicotinate + ATP + H2O = nicotinate beta-D-ribonucleotide + ADP + phosphate + diphosphate [RHEA:36163]
Step 1 of 1: nicotinate phosphoribosyltransferase (EC 6.3.4.21); nicotinate-nucleotide diphosphorylase (carboxylating) (EC 2.4.2.19). Genes: SAMN05421781_0006 (A0A1H2YA60)
  5-phospho-alpha-D-ribose 1-diphosphate + nicotinate + ATP + H2O = nicotinate beta-D-ribonucleotide + ADP + phosphate + diphosphate [RHEA:36163]
  nicotinate beta-D-ribonucleotide + CO2 + diphosphate = quinolinate + 5-phospho-alpha-D-ribose 1-diphosphate + 2 H(+) [RHEA:12733]

Sub-pathway: deamido-NAD(+) from nicotinate D-ribonucleotide
Step 1 of 1: nicotinate-nucleotide adenylyltransferase (EC 2.7.7.18). Genes: nadD (SAMN05421781_1016, A0A1H2S4M6)
  nicotinate beta-D-ribonucleotide + ATP + H(+) = deamido-NAD(+) + diphosphate [RHEA:22860]

Sub-pathway: NAD(+) from deamido-NAD(+) (ammonia route)
Step 1 of 1: NAD(+) synthase (EC 6.3.1.5). Genes: nadE (SAMN05421781_0573, A0A1H2R3P2)
  deamido-NAD(+) + NH4(+) + ATP = AMP + diphosphate + NAD(+) + H(+) [RHEA:21188]

Sub-pathway: quinolinate from L-kynurenine
Step 2 of 3: kynureninase (EC 3.7.1.3). Genes: kynU (SAMN05421781_2413, A0A1H2WFZ5)
  3-hydroxy-L-kynurenine + H2O = 3-hydroxyanthranilate + L-alanine + H(+) [RHEA:25143]
  L-kynurenine + H2O = anthranilate + L-alanine + H(+) [RHEA:16813]
